One subsystem of EMBL GEMs Sphaerobacter thermophilus DSM 20745, a genome-scale metabolic model of Sphaerobacter thermophilus DSM 20745: 104 reactions and 45 genes.
The model file names no subsystems; reactions are grouped by the subsystem or pathway that their identifiers have in BiGG, VMH, KEGG or MetaCyc, so a group may be only a fragment of its pathway.

1. 3-oxoacyl-[acyl-carrier-protein] reductase (n-C4:0), EC 1.1.1.100
   Acetoacetyl-ACP + H+ + Nicotinamide adenine dinucleotide phosphate - reduced <=> (3R)-3-Hydroxyacyl-[acyl-carrier protein] + Nicotinamide adenine dinucleotide phosphate  (cytosol)
   Genes: WP_012870688.1 or WP_012870880.1 or WP_012872252.1 or WP_012873293.1 or WP_012873312.1 or WP_052295244.1

2. 3-hydroxyacyl-[acyl-carrier-protein] dehydratase (n-C4:0), EC 4.2.1.58
   (3R)-3-Hydroxyacyl-[acyl-carrier protein] => But-2-enoyl-[acyl-carrier protein] + H2O  (cytosol)

3. Enoyl-[acyl-carrier-protein] reductase (NADH) (n-C4:0), EC 2.3.1.-
   But-2-enoyl-[acyl-carrier protein] + H+ + Nicotinamide adenine dinucleotide - reduced => Butyryl-ACP (n-C4:0ACP) + Nicotinamide adenine dinucleotide  (cytosol)
   Genes: WP_012873367.1

4. 3-oxoacyl-[acyl-carrier-protein] synthase (n-C6:0), EC 2.3.1.86
   Butyryl-ACP (n-C4:0ACP) + H+ + Malonyl-[acyl-carrier protein] => 3-Oxohexanoyl-[acyl-carrier protein] + Acyl carrier protein + CO2  (cytosol)
   Genes: WP_012870859.1 or WP_012871128.1 or WP_012871693.1 or WP_012873104.1

5. 3-oxoacyl-[acyl-carrier-protein] reductase (n-C6:0), EC 2.3.1.86
   3-Oxohexanoyl-[acyl-carrier protein] + H+ + Nicotinamide adenine dinucleotide phosphate - reduced <=> (R)-3-Hydroxyhexanoyl-[acyl-carrier protein] + Nicotinamide adenine dinucleotide phosphate  (cytosol)
   Genes: WP_012870688.1 or WP_012870880.1 or WP_012872252.1 or WP_012873293.1 or WP_012873312.1 or WP_052295244.1

6. 3-hydroxyacyl-[acyl-carrier-protein] dehydratase (n-C6:0), EC 4.2.1.59
   (R)-3-Hydroxyhexanoyl-[acyl-carrier protein] => H2O + Trans-Hex-2-enoyl-[acyl-carrier protein]  (cytosol)

7. Enoyl-[acyl-carrier-protein] reductase (NADH) (n-C6:0), EC 2.3.1.-
   H+ + Nicotinamide adenine dinucleotide - reduced + Trans-Hex-2-enoyl-[acyl-carrier protein] => Hexanoyl-ACP (n-C6:0ACP) + Nicotinamide adenine dinucleotide  (cytosol)
   Genes: WP_012873367.1

8. 3-oxoacyl-[acyl-carrier-protein] synthase (n-C8:0), EC 2.3.1.86
   H+ + Hexanoyl-ACP (n-C6:0ACP) + Malonyl-[acyl-carrier protein] => 3-Oxooctanoyl-[acyl-carrier protein] + Acyl carrier protein + CO2  (cytosol)
   Genes: WP_012870859.1 or WP_012871128.1 or WP_012871693.1 or WP_012873104.1

9. 3-oxoacyl-[acyl-carrier-protein] reductase (n-C8:0), EC 2.3.1.86
   3-Oxooctanoyl-[acyl-carrier protein] + H+ + Nicotinamide adenine dinucleotide phosphate - reduced <=> (R)-3-Hydroxyoctanoyl-[acyl-carrier protein] + Nicotinamide adenine dinucleotide phosphate  (cytosol)
   Genes: WP_012870688.1 or WP_012870880.1 or WP_012872252.1 or WP_012873293.1 or WP_012873312.1 or WP_052295244.1

10. 3-hydroxyacyl-[acyl-carrier-protein] dehydratase (n-C8:0), EC 4.2.1.59
   (R)-3-Hydroxyoctanoyl-[acyl-carrier protein] => H2O + Trans-Oct-2-enoyl-[acyl-carrier protein]  (cytosol)

11. Enoyl-[acyl-carrier-protein] reductase (NADH) (n-C8:0), EC 2.3.1.-
   H+ + Nicotinamide adenine dinucleotide - reduced + Trans-Oct-2-enoyl-[acyl-carrier protein] => Nicotinamide adenine dinucleotide + Octanoyl-ACP (n-C8:0ACP)  (cytosol)
   Genes: WP_012873367.1

12. 3-oxoacyl-[acyl-carrier-protein] synthase (n-C10:0), EC 2.3.1.86
   H+ + Malonyl-[acyl-carrier protein] + Octanoyl-ACP (n-C8:0ACP) => 3-Oxodecanoyl-[acyl-carrier protein] + Acyl carrier protein + CO2  (cytosol)
   Genes: WP_012870859.1 or WP_012871128.1 or WP_012871693.1 or WP_012873104.1

13. 3-oxoacyl-[acyl-carrier-protein] reductase (n-C10:0), EC 2.3.1.86
   3-Oxodecanoyl-[acyl-carrier protein] + H+ + Nicotinamide adenine dinucleotide phosphate - reduced <=> (R)-3-Hydroxydecanoyl-[acyl-carrier protein] + Nicotinamide adenine dinucleotide phosphate  (cytosol)
   Genes: WP_012870688.1 or WP_012870880.1 or WP_012872252.1 or WP_012873293.1 or WP_012873312.1 or WP_052295244.1

14. 3-hydroxyacyl-[acyl-carrier-protein] dehydratase (n-C10:0), EC 4.2.1.59
   (R)-3-Hydroxydecanoyl-[acyl-carrier protein] => H2O + Trans-Dec-2-enoyl-[acyl-carrier protein]  (cytosol)

15. Enoyl-[acyl-carrier-protein] reductase (NADH) (n-C10:0), EC 2.3.1.-
   H+ + Nicotinamide adenine dinucleotide - reduced + Trans-Dec-2-enoyl-[acyl-carrier protein] => Decanoyl-ACP (n-C10:0ACP) + Nicotinamide adenine dinucleotide  (cytosol)
   Genes: WP_012873367.1

16. 3-oxoacyl-[acyl-carrier-protein] synthase (n-C12:0), EC 2.3.1.86
   Decanoyl-ACP (n-C10:0ACP) + H+ + Malonyl-[acyl-carrier protein] => 3-Oxododecanoyl-[acyl-carrier protein] + Acyl carrier protein + CO2  (cytosol)
   Genes: WP_012870859.1 or WP_012871128.1 or WP_012871693.1 or WP_012873104.1

17. 3-oxoacyl-[acyl-carrier-protein] reductase (n-C12:0), EC 2.3.1.86
   3-Oxododecanoyl-[acyl-carrier protein] + H+ + Nicotinamide adenine dinucleotide phosphate - reduced <=> (R)-3-Hydroxydodecanoyl-[acyl-carrier protein] + Nicotinamide adenine dinucleotide phosphate  (cytosol)
   Genes: WP_012870688.1 or WP_012870880.1 or WP_012872252.1 or WP_012873293.1 or WP_012873312.1 or WP_052295244.1

18. 3-hydroxyacyl-[acyl-carrier-protein] dehydratase (n-C12:0), EC 4.2.1.59
   (R)-3-Hydroxydodecanoyl-[acyl-carrier protein] => H2O + Trans-Dodec-2-enoyl-[acyl-carrier protein]  (cytosol)

19. Enoyl-[acyl-carrier-protein] reductase (NADH) (n-C12:0), EC 2.3.1.-
   H+ + Nicotinamide adenine dinucleotide - reduced + Trans-Dodec-2-enoyl-[acyl-carrier protein] => Dodecanoyl-ACP (n-C12:0ACP) + Nicotinamide adenine dinucleotide  (cytosol)
   Genes: WP_012873367.1

20. 3-oxoacyl-[acyl-carrier-protein] synthase (n-C14:0), EC 2.3.1.86
   Dodecanoyl-ACP (n-C12:0ACP) + H+ + Malonyl-[acyl-carrier protein] => 3-Oxotetradecanoyl-[acyl-carrier protein] + Acyl carrier protein + CO2  (cytosol)
   Genes: WP_012870859.1 or WP_012871128.1 or WP_012871693.1 or WP_012873104.1

21. 3-oxoacyl-[acyl-carrier-protein] reductase (n-C14:0), EC 2.3.1.86
   3-Oxotetradecanoyl-[acyl-carrier protein] + H+ + Nicotinamide adenine dinucleotide phosphate - reduced <=> (R)-3-Hydroxytetradecanoyl-[acyl-carrier protein] + Nicotinamide adenine dinucleotide phosphate  (cytosol)
   Genes: WP_012870688.1 or WP_012870880.1 or WP_012872252.1 or WP_012873293.1 or WP_012873312.1 or WP_052295244.1

22. 3-hydroxyacyl-[acyl-carrier-protein] dehydratase (n-C14:0), EC 4.2.1.59
   (R)-3-Hydroxytetradecanoyl-[acyl-carrier protein] => H2O + Trans-Tetradec-2-enoyl-[acyl-carrier protein]  (cytosol)

23. Enoyl-[acyl-carrier-protein] reductase (NADH) (n-C14:0), EC 2.3.1.-
   H+ + Nicotinamide adenine dinucleotide - reduced + Trans-Tetradec-2-enoyl-[acyl-carrier protein] => Myristoyl-ACP (n-C14:0ACP) + Nicotinamide adenine dinucleotide  (cytosol)
   Genes: WP_012873367.1

24. 3-oxoacyl-[acyl-carrier-protein] synthase (n-C16:0), EC 2.3.1.86
   H+ + Malonyl-[acyl-carrier protein] + Myristoyl-ACP (n-C14:0ACP) => 3-Oxohexadecanoyl-[acyl-carrier protein] + Acyl carrier protein + CO2  (cytosol)
   Genes: WP_012870859.1 or WP_012871128.1 or WP_012871693.1 or WP_012873104.1

25. 3-oxoacyl-[acyl-carrier-protein] reductase (n-C16:0), EC 2.3.1.86
   3-Oxohexadecanoyl-[acyl-carrier protein] + H+ + Nicotinamide adenine dinucleotide phosphate - reduced <=> R-3-hydroxypalmitoyl-[acyl-carrier protein] + Nicotinamide adenine dinucleotide phosphate  (cytosol)
   Genes: WP_012870688.1 or WP_012870880.1 or WP_012872252.1 or WP_012873293.1 or WP_012873312.1 or WP_052295244.1

26. 3-hydroxyacyl-[acyl-carrier-protein] dehydratase (n-C16:0), EC 4.2.1.59
   R-3-hydroxypalmitoyl-[acyl-carrier protein] => H2O + Trans-Hexadec-2-enoyl-[acyl-carrier protein]  (cytosol)

27. Enoyl-[acyl-carrier-protein] reductase (NADH) (n-C16:0), EC 1.3.1.9
   H+ + Nicotinamide adenine dinucleotide - reduced + Trans-Hexadec-2-enoyl-[acyl-carrier protein] => Nicotinamide adenine dinucleotide + Palmitoyl-ACP (n-C16:0ACP)  (cytosol)
   Genes: WP_012873367.1

28. 3-oxoacyl-[acyl-carrier-protein] synthase (n-C18:0), EC 2.3.1.41
   H+ + Malonyl-[acyl-carrier protein] + Palmitoyl-ACP (n-C16:0ACP) => 3-Oxooctadecanoyl-[acyl-carrier protein] + Acyl carrier protein + CO2  (cytosol)
   Genes: WP_012870859.1 or WP_012871128.1 or WP_012871693.1 or WP_012873104.1

29. 3-oxoacyl-[acyl-carrier-protein] reductase (n-C18:0), EC 1.1.1.100
   3-Oxooctadecanoyl-[acyl-carrier protein] + H+ + Nicotinamide adenine dinucleotide phosphate - reduced <=> (R)-3-Hydroxyoctadecanoyl-[acyl-carrier protein] + Nicotinamide adenine dinucleotide phosphate  (cytosol)
   Genes: WP_012870688.1 or WP_012870880.1 or WP_012872252.1 or WP_012873293.1 or WP_012873312.1 or WP_052295244.1

30. 3-hydroxyacyl-[acyl-carrier-protein] dehydratase (n-C18:0), EC 4.2.1.61
   (R)-3-Hydroxyoctadecanoyl-[acyl-carrier protein] => H2O + Trans-octadec-2-enoyl-[acyl-carrier protein]  (cytosol)

31. Enoyl-[acyl-carrier-protein] reductase (NADH) (n-C18:0), EC 1.3.1.9
   H+ + Nicotinamide adenine dinucleotide - reduced + Trans-octadec-2-enoyl-[acyl-carrier protein] => Nicotinamide adenine dinucleotide + Octadecanoyl-ACP (n-C18:0ACP)  (cytosol)
   Genes: WP_012873367.1

32. Acyl-[acyl-carrier-protein] synthetase (n-C14:0), EC 6.2.1.20
   Acyl carrier protein + ATP + Tetradecanoate (n-C14:0) => AMP + Myristoyl-ACP (n-C14:0ACP) + Diphosphate  (cytosol)
   Genes: WP_012870899.1

33. Acyl-[acyl-carrier-protein] synthetase  (n-C14:1), EC 6.2.1.20
   Acyl carrier protein + ATP + Tetradecenoate (n-C14:1) => AMP + Diphosphate + Cis-tetradec-7-enoyl-[acyl-carrier protein] (n-C14:1)  (cytosol)
   Genes: WP_012870899.1

34. 3-oxoacyl-[acyl-carrier-protein] synthase (n-C16:1), EC 2.3.1.41
   H+ + Malonyl-[acyl-carrier protein] + Cis-tetradec-7-enoyl-[acyl-carrier protein] (n-C14:1) => 3-oxo-cis-palm-9-eoyl-[acyl-carrier protein] + Acyl carrier protein + CO2  (cytosol)
   Genes: WP_012870859.1 or WP_012871693.1 or WP_012873104.1

35. 3-oxoacyl-[acyl-carrier-protein] reductase (n-C16:1), EC 1.1.1.100
   3-oxo-cis-palm-9-eoyl-[acyl-carrier protein] + H+ + Nicotinamide adenine dinucleotide phosphate - reduced => (R)-3-hydroxy-cis-palm-9-eoyl-[acyl-carrier protein] + Nicotinamide adenine dinucleotide phosphate  (cytosol)
   Genes: WP_012870688.1 or WP_012870880.1 or WP_012872252.1 or WP_012873293.1 or WP_012873312.1 or WP_052295244.1

36. 3-hydroxyacyl-[acyl-carrier-protein] dehydratase (n-C16:1), EC 4.2.1.61
   (R)-3-hydroxy-cis-palm-9-eoyl-[acyl-carrier protein] => H2O + Trans-3-cis-9-palmitoleoyl-[acyl-carrier protein]  (cytosol)

37. Enoyl-[acyl-carrier-protein] reductase (NADH) (n-C16:1), EC 1.3.1.9
   H+ + Nicotinamide adenine dinucleotide - reduced + Trans-3-cis-9-palmitoleoyl-[acyl-carrier protein] => Cis-hexadec-9-enoyl-[acyl-carrier protein] (n-C16:1) + Nicotinamide adenine dinucleotide  (cytosol)
   Genes: WP_012873367.1

38. 3-oxoacyl-[acyl-carrier-protein] synthase (n-C18:1), EC 2.3.1.179
   H+ + Cis-hexadec-9-enoyl-[acyl-carrier protein] (n-C16:1) + Malonyl-[acyl-carrier protein] => 3-oxo-cis-vacc-11-enoyl-[acyl-carrier protein] + Acyl carrier protein + CO2  (cytosol)
   Genes: WP_012870859.1 or WP_012871128.1 or WP_012871693.1 or WP_012873104.1

39. 3-oxoacyl-[acyl-carrier-protein] reductase (n-C18:1), EC 1.1.1.100
   3-oxo-cis-vacc-11-enoyl-[acyl-carrier protein] + H+ + Nicotinamide adenine dinucleotide phosphate - reduced => (R)-3-hydroxy-cis-vacc-11-enoyl-[acyl-carrier protein] + Nicotinamide adenine dinucleotide phosphate  (cytosol)
   Genes: WP_012870688.1 or WP_012870880.1 or WP_012872252.1 or WP_012873293.1 or WP_012873312.1 or WP_052295244.1

40. 3-hydroxyacyl-[acyl-carrier-protein] dehydratase (n-C18:1), EC 4.2.1.61
   (R)-3-hydroxy-cis-vacc-11-enoyl-[acyl-carrier protein] => H2O + Trans-3-cis-11-vacceoyl-[acyl-carrier protein]  (cytosol)

41. Enoyl-[acyl-carrier-protein] reductase (NADH) (n-C18:1), EC 1.3.1.9
   H+ + Nicotinamide adenine dinucleotide - reduced + Trans-3-cis-11-vacceoyl-[acyl-carrier protein] => Nicotinamide adenine dinucleotide + Cis-octadec-11-enoyl-[acyl-carrier protein] (n-C18:1)  (cytosol)
   Genes: WP_012873367.1

42. Acyl-[acyl-carrier-protein] synthetase  (n-C16:0), EC 6.2.1.20
   Acyl carrier protein + ATP + Hexadecanoate (n-C16:0) => AMP + Palmitoyl-ACP (n-C16:0ACP) + Diphosphate  (cytosol)
   Genes: WP_012870899.1

43. Acyl-[acyl-carrier-protein] synthetase  (n-C16:1)
   Acyl carrier protein + ATP + Hexadecenoate (n-C16:1) => AMP + Cis-hexadec-9-enoyl-[acyl-carrier protein] (n-C16:1) + Diphosphate  (cytosol)
   Genes: WP_012870899.1

44. Acyl-[acyl-carrier-protein] synthetase  (n-C18:1)
   Acyl carrier protein + ATP + Octadecenoate (n-C18:1) => AMP + Cis-octadec-11-enoyl-[acyl-carrier protein] (n-C18:1) + Diphosphate  (cytosol)
   Genes: WP_012870899.1

45. Acyl-[acyl-carrier-protein] synthetase  (n-C18:0), EC 6.2.1.20
   Acyl carrier protein + ATP + Octadecanoate (n-C18:0) => AMP + Octadecanoyl-ACP (n-C18:0ACP) + Diphosphate  (cytosol)
   Genes: WP_012870899.1

46. Acyl-[acyl-carrier-protein] synthetase  (n-C12:0), EC 6.2.1.
   Acyl carrier protein + ATP + Dodecanoate (n-C12:0) => AMP + Dodecanoyl-ACP (n-C12:0ACP) + Diphosphate  (cytosol)
   Genes: WP_012870899.1

47. Acyl-[acyl-carrier-protein] synthetase  (n-C10:0), EC 6.2.1.20
   Acyl carrier protein + ATP + Decanoate (n-C10:0) => AMP + Decanoyl-ACP (n-C10:0ACP) + Diphosphate  (cytosol)
   Genes: WP_012870899.1

48. Acyl-[acyl-carrier-protein] synthetase  (n-C8:0), EC 6.2.1.
   Acyl carrier protein + ATP + Octanoate (n-C8:0) => AMP + Octanoyl-ACP (n-C8:0ACP) + Diphosphate  (cytosol)
   Genes: WP_012870899.1

49. Trans-2-decenoyl-ACP isomerase
   Trans-Dec-2-enoyl-[acyl-carrier protein] <=> Cis-dec-3-enoyl-[acyl-carrier protein] (n-C10:1)  (cytosol)

50. 3-oxoacyl-[acyl-carrier-protein] synthase (n-C12:1), EC 2.3.1.41
   Cis-dec-3-enoyl-[acyl-carrier protein] (n-C10:1) + H+ + Malonyl-[acyl-carrier protein] => 3-oxo-cis-dodec-5-enoyl-[acyl-carrier protein] + Acyl carrier protein + CO2  (cytosol)
   Genes: WP_012870859.1 or WP_012871693.1 or WP_012873104.1

51. 3-oxoacyl-[acyl-carrier-protein] reductase (n-C12:1), EC 1.1.1.100
   3-oxo-cis-dodec-5-enoyl-[acyl-carrier protein] + H+ + Nicotinamide adenine dinucleotide phosphate - reduced => (R)-3-hydroxy-cis-dodec-5-enoyl-[acyl-carrier protein] + Nicotinamide adenine dinucleotide phosphate  (cytosol)
   Genes: WP_012870688.1 or WP_012870880.1 or WP_012872252.1 or WP_012873293.1 or WP_012873312.1 or WP_052295244.1

52. 3-hydroxyacyl-[acyl-carrier-protein] dehydratase (n-C12:1), EC 4.2.1.61
   (R)-3-hydroxy-cis-dodec-5-enoyl-[acyl-carrier protein] => H2O + Trans-3-cis-5-dodecenoyl-[acyl-carrier protein]  (cytosol)

53. Enoyl-[acyl-carrier-protein] reductase (NADH) (n-C12:1), EC 1.3.1.9
   H+ + Nicotinamide adenine dinucleotide - reduced + Trans-3-cis-5-dodecenoyl-[acyl-carrier protein] => Cis-dodec-5-enoyl-[acyl-carrier protein] (n-C12:1) + Nicotinamide adenine dinucleotide  (cytosol)
   Genes: WP_012873367.1

54. 3-oxoacyl-[acyl-carrier-protein] synthase (n-C14:1), EC 2.3.1.41
   Cis-dodec-5-enoyl-[acyl-carrier protein] (n-C12:1) + H+ + Malonyl-[acyl-carrier protein] => 3-oxo-cis-myristol-7-eoyl-[acyl-carrier protein] + Acyl carrier protein + CO2  (cytosol)
   Genes: WP_012870859.1 or WP_012871693.1 or WP_012873104.1

55. 3-oxoacyl-[acyl-carrier-protein] reductase (n-C14:1), EC 1.1.1.100
   3-oxo-cis-myristol-7-eoyl-[acyl-carrier protein] + H+ + Nicotinamide adenine dinucleotide phosphate - reduced => (R)-3-hydroxy-cis-myristol-7-eoyl-[acyl-carrier protein] + Nicotinamide adenine dinucleotide phosphate  (cytosol)
   Genes: WP_012870688.1 or WP_012870880.1 or WP_012872252.1 or WP_012873293.1 or WP_012873312.1 or WP_052295244.1

56. 3-hydroxyacyl-[acyl-carrier-protein] dehydratase (n-C14:1), EC 4.2.1.61
   (R)-3-hydroxy-cis-myristol-7-eoyl-[acyl-carrier protein] => H2O + Trans-3-cis-7-myristoleoyl-[acyl-carrier protein]  (cytosol)

57. Enoyl-[acyl-carrier-protein] reductase (NADH) (n-C14:1), EC 1.3.1.9
   H+ + Nicotinamide adenine dinucleotide - reduced + Trans-3-cis-7-myristoleoyl-[acyl-carrier protein] => Nicotinamide adenine dinucleotide + Cis-tetradec-7-enoyl-[acyl-carrier protein] (n-C14:1)  (cytosol)
   Genes: WP_012873367.1

58. D-alanine-D-alanine ligase (reversible), EC 6.3.2.4
   2 D-Alanine + ATP <=> ADP + D-Alanyl-D-alanine + H+ + Phosphate  (cytosol)
   Genes: WP_012872466.1

59. UDP-N-acetylmuramoyl-L-alanyl-D-glutamyl-meso-2,6-diaminopimeloyl-D-alanyl-D-alanine synthetase, EC 6.3.2.10
   D-Alanyl-D-alanine + ATP + UDP-N-acetylmuramoyl-L-alanyl-D-gamma-glutamyl-meso-2,6-diaminopimelate => ADP + H+ + Phosphate + UDP-N-acetylmuramoyl-L-alanyl-D-glutamyl-meso-2,6-diaminopimeloyl-D-alanyl-D-alanine  (cytosol)
   Genes: WP_012872471.1

60. Phospho-N-acetylmuramoyl-pentapeptide-transferase (meso-2,6-diaminopimelate), EC 2.7.8.13
   Undecaprenyl phosphate + UDP-N-acetylmuramoyl-L-alanyl-D-glutamyl-meso-2,6-diaminopimeloyl-D-alanyl-D-alanine => Undecaprenyl-diphospho-N-acetylmuramoyl-L-alanyl-D-glutamyl-meso-2,6-diaminopimeloyl-D-alanyl-D-alanine + UMP  (cytosol)
   Genes: WP_012872470.1

61. UDP-N-acetylglucosamine-N-acetylmuramyl-(pentapeptide)pyrophosphoryl-undecaprenol N-acetylglucosamine transferase, EC 2.4.1.227
   UDP-N-acetyl-D-glucosamine + Undecaprenyl-diphospho-N-acetylmuramoyl-L-alanyl-D-glutamyl-meso-2,6-diaminopimeloyl-D-alanyl-D-alanine => H+ + Undecaprenyl-diphospho-N-acetylmuramoyl-(N-acetylglucosamine)-L-ala-D-glu-meso-2,6-diaminopimeloyl-D-ala-D-ala + UDP  (cytosol)
   Genes: WP_012870983.1

62. PBP substrate translocator
   Undecaprenyl-diphospho-N-acetylmuramoyl-(N-acetylglucosamine)-L-ala-D-glu-meso-2,6-diaminopimeloyl-D-ala-D-ala [cytosol] <=> Undecaprenyl-diphospho-N-acetylmuramoyl-(N-acetylglucosamine)-L-ala-D-glu-meso-2,6-diaminopimeloyl-D-ala-D-ala [extracellular space]

63. Fatty-acid-CoA ligase (decanoate transport via vectoral Co-A coupling)
   ATP [cytosol] + Coenzyme A [cytosol] + Decanoate (n-C10:0) [periplasm] + H+ [periplasm] => AMP [cytosol] + Decanoyl-CoA (n-C10:0CoA) [cytosol] + H+ [cytosol] + Diphosphate [cytosol]
   Genes: WP_012870846.1 or WP_012873363.1

64. Fatty-acid-CoA thioesterase (decanoate), EC 3.1.2.2
   Decanoyl-CoA (n-C10:0CoA) + H2O => Coenzyme A + Decanoate (n-C10:0) + H+  (cytosol)

65. Fatty-acid-CoA ligase (dodecanoate transport via vectoral Co-A coupling)
   ATP [cytosol] + Coenzyme A [cytosol] + Dodecanoate (n-C12:0) [periplasm] + H+ [periplasm] => AMP [cytosol] + Dodecanoyl-CoA (n-C12:0CoA) [cytosol] + H+ [cytosol] + Diphosphate [cytosol]
   Genes: WP_012870846.1 or WP_012873363.1

66. Fatty-acid-CoA ligase (tetradecanoate transport via vectoral Co-A coupling)
   ATP [cytosol] + Coenzyme A [cytosol] + H+ [periplasm] + Tetradecanoate (n-C14:0) [periplasm] => AMP [cytosol] + H+ [cytosol] + Diphosphate [cytosol] + Tetradecanoyl-CoA (n-C14:0CoA) [cytosol]
   Genes: WP_012870846.1 or WP_012873363.1

67. Fatty-acid-CoA thioesterase (tetradecanoate), EC 3.1.2.2
   H2O + Tetradecanoyl-CoA (n-C14:0CoA) => Coenzyme A + H+ + Tetradecanoate (n-C14:0)  (cytosol)
   Genes: WP_012870579.1

68. Fatty-acid-CoA ligase (tetradecenoate transport via vectoral Co-A coupling)
   ATP [cytosol] + Coenzyme A [cytosol] + H+ [periplasm] + Tetradecenoate (n-C14:1) [periplasm] => AMP [cytosol] + H+ [cytosol] + Diphosphate [cytosol] + Tetradecenoyl-CoA (n-C14:1CoA) [cytosol]
   Genes: WP_012870846.1 or WP_012873363.1

69. Fatty-acid-CoA thioesterase (tetradecenoate)
   H2O + Tetradecenoyl-CoA (n-C14:1CoA) => Coenzyme A + H+ + Tetradecenoate (n-C14:1)  (cytosol)

70. Fatty-acid-CoA ligase (hexadecanoate transport via vectoral Co-A coupling)
   ATP [cytosol] + Coenzyme A [cytosol] + H+ [periplasm] + Hexadecanoate (n-C16:0) [periplasm] => AMP [cytosol] + H+ [cytosol] + Palmitoyl-CoA (n-C16:0CoA) [cytosol] + Diphosphate [cytosol]
   Genes: WP_012870846.1 or WP_012873363.1

71. Fatty-acid-CoA thioesterase (hexadecanoate), EC 3.1.2.22
   H2O + Palmitoyl-CoA (n-C16:0CoA) => Coenzyme A + H+ + Hexadecanoate (n-C16:0)  (cytosol)
   Genes: WP_012870579.1

72. Fatty-acid-CoA ligase (hexadecenoate transport via vectoral Co-A coupling)
   ATP [cytosol] + Coenzyme A [cytosol] + H+ [periplasm] + Hexadecenoate (n-C16:1) [periplasm] => AMP [cytosol] + H+ [cytosol] + Hexadecenoyl-CoA (n-C16:1CoA) [cytosol] + Diphosphate [cytosol]
   Genes: WP_012870846.1 or WP_012873363.1

73. Fatty-acid-CoA thioesterase (hexadecenoate)
   H2O + Hexadecenoyl-CoA (n-C16:1CoA) => Coenzyme A + H+ + Hexadecenoate (n-C16:1)  (cytosol)
   Genes: WP_012870579.1

74. Fatty-acid-CoA ligase (octadecanoate transport via vectoral Co-A coupling)
   ATP [cytosol] + Coenzyme A [cytosol] + H+ [periplasm] + Octadecanoate (n-C18:0) [periplasm] => AMP [cytosol] + H+ [cytosol] + Diphosphate [cytosol] + Stearoyl-CoA (n-C18:0CoA) [cytosol]
   Genes: WP_012870846.1 or WP_012873363.1

75. Fatty-acid-CoA thioesterase (octadecanoate), EC 3.1.2.2
   H2O + Stearoyl-CoA (n-C18:0CoA) => Coenzyme A + H+ + Octadecanoate (n-C18:0)  (cytosol)

76. Fatty-acid-CoA ligase (octadecenoate transport via vectoral Co-A coupling)
   ATP [cytosol] + Coenzyme A [cytosol] + H+ [periplasm] + Octadecenoate (n-C18:1) [periplasm] => AMP [cytosol] + H+ [cytosol] + Octadecenoyl-CoA (n-C18:1CoA) [cytosol] + Diphosphate [cytosol]
   Genes: WP_012870846.1 or WP_012873363.1

77. Fatty-acid-CoA ligase (hexanoate transport via vectoral Co-A coupling)
   ATP [cytosol] + Coenzyme A [cytosol] + H+ [periplasm] + Hexanoate (n-C6:0) [periplasm] => AMP [cytosol] + H+ [cytosol] + Hexanoyl-CoA (n-C6:0CoA) [cytosol] + Diphosphate [cytosol]
   Genes: WP_012870846.1 or WP_012873363.1

78. Fatty-acid-CoA ligase (octanoate transport via vectoral Co-A coupling)
   ATP [cytosol] + Coenzyme A [cytosol] + H+ [periplasm] + Octanoate (n-C8:0) [periplasm] => AMP [cytosol] + H+ [cytosol] + Octanoyl-CoA (n-C8:0CoA) [cytosol] + Diphosphate [cytosol]
   Genes: WP_012870846.1 or WP_012873363.1

79. Fatty-acid-CoA thioesterase (octanoate)
   H2O + Octanoyl-CoA (n-C8:0CoA) => Coenzyme A + H+ + Octanoate (n-C8:0)  (cytosol)

80. Glucosamine-1-phosphate N-acetyltransferase, EC 2.3.1.157
   Acetyl-CoA + D-Glucosamine 1-phosphate => N-Acetyl-D-glucosamine 1-phosphate + Coenzyme A + H+  (cytosol)
   Genes: WP_012871297.1 or WP_012872168.1

81. UDP-N-acetylglucosamine diphosphorylase, EC 2.7.7.23
   N-Acetyl-D-glucosamine 1-phosphate + H+ + UTP => Diphosphate + UDP-N-acetyl-D-glucosamine  (cytosol)
   Genes: WP_012871297.1 or WP_012872168.1

82. UDP-N-acetylglucosamine 1-carboxyvinyltransferase, EC 2.5.1.7
   Phosphoenolpyruvate + UDP-N-acetyl-D-glucosamine => Phosphate + UDP-N-acetyl-3-O-(1-carboxyvinyl)-D-glucosamine  (cytosol)
   Genes: WP_012871901.1

83. UDP-N-acetylenolpyruvoylglucosamine reductase, EC 1.3.1.98
   H+ + Nicotinamide adenine dinucleotide phosphate - reduced + UDP-N-acetyl-3-O-(1-carboxyvinyl)-D-glucosamine => Nicotinamide adenine dinucleotide phosphate + UDP-N-acetylmuramate  (cytosol)
   Genes: WP_012871984.1

84. UDP-N-acetylmuramoyl-L-alanine synthetase, EC 6.3.2.8
   L-Alanine + ATP + UDP-N-acetylmuramate => ADP + H+ + Phosphate + UDP-N-acetylmuramoyl-L-alanine  (cytosol)
   Genes: WP_012872467.1

85. UDP-N-acetylmuramoyl-L-alanyl-D-glutamate synthetase, EC 6.3.2.9
   ATP + D-Glutamate + UDP-N-acetylmuramoyl-L-alanine => ADP + H+ + Phosphate + UDP-N-acetylmuramoyl-L-alanyl-D-glutamate  (cytosol)
   Genes: WP_012872469.1

86. UDP-N-acetylmuramoyl-L-alanyl-D-glutamyl-meso-2,6-diaminopimelate synthetase, EC 6.3.2.13
   Meso-2,6-Diaminoheptanedioate + ATP + UDP-N-acetylmuramoyl-L-alanyl-D-glutamate => ADP + H+ + Phosphate + UDP-N-acetylmuramoyl-L-alanyl-D-gamma-glutamyl-meso-2,6-diaminopimelate  (cytosol)
   Genes: WP_012870632.1 or WP_012871706.1

87. Glucose-1-phosphate thymidylyltransferase, EC 2.7.7.24
   DTTP + D-Glucose 1-phosphate + H+ => DTDPglucose + Diphosphate  (cytosol)
   Genes: WP_012872753.1 or WP_012873755.1

88. DTDPglucose 4,6-dehydratase, EC 4.2.1.46
   DTDPglucose => DTDP-4-dehydro-6-deoxy-D-glucose + H2O  (cytosol)
   Genes: WP_012872787.1 or WP_012873756.1 or WP_041399573.1

89. DTDP-4-dehydrorhamnose 3,5-epimerase, EC 5.1.3.13
   DTDP-4-dehydro-6-deoxy-D-glucose => DTDP-4-dehydro-6-deoxy-L-mannose  (cytosol)
   Genes: WP_012871463.1

90. DTDP-4-dehydrorhamnose reductase, EC 1.1.1.133
   DTDP-4-dehydro-6-deoxy-L-mannose + H+ + Nicotinamide adenine dinucleotide phosphate - reduced => DTDP-L-rhamnose + Nicotinamide adenine dinucleotide phosphate  (cytosol)
   Genes: WP_012872140.1

91. UTP-glucose-1-phosphate uridylyltransferase (irreversible), EC 2.7.7.9
   D-Glucose 1-phosphate + H+ + UTP => Diphosphate + UDPglucose  (cytosol)

92. UDPglucose 6-dehydrogenase, EC 1.1.1.22
   H2O + 2 Nicotinamide adenine dinucleotide + UDPglucose => 3 H+ + 2 Nicotinamide adenine dinucleotide - reduced + UDP-D-glucuronate  (cytosol)
   Genes: WP_012871617.1 or WP_012871675.1 or WP_012873924.1

93. Glutamine-fructose-6-phosphate transaminase, EC 2.6.1.16
   D-Fructose 6-phosphate + L-Glutamine => D-Glucosamine 6-phosphate + L-Glutamate  (cytosol)
   Genes: WP_012871777.1 or WP_012872111.1

94. Phosphoglucosamine mutase, EC 5.4.2.10
   D-Glucosamine 1-phosphate <=> D-Glucosamine 6-phosphate  (cytosol)

95. Murein D,D-carboxypeptidase (murein5px4p) (periplasm), EC 3.4.16.4
   H2O + Two disacharide linked murein units, pentapeptide crosslinked tetrapeptide (A2pm->D-ala) (middle of chain) => D-Alanine + Two disacharide linked murein units, tetrapeptide corsslinked tetrapeptide (A2pm->D-ala) (middle of chain)  (extracellular space)
   Genes: WP_012873785.1

96. Murein D,D-carboxypeptidase (murein5px4px4p) (periplasm), EC 3.4.16.4
   H2O + Three disacharide linked murein units (pentapeptide crosslinked tetrapeptide (A2pm->D-ala) tetrapeptide corsslinked tetrapeptide (A2pm->D-ala)) (middle of chain) => D-Alanine + Three disacharide linked murein units (tetrapeptide crosslinked tetrapeptide (A2pm->D-ala) & tetrapeptide corsslinked tetrapeptide (A2pm->D-ala)) (middle of chain)  (extracellular space)
   Genes: WP_012873785.1

97. Murein D,D-carboxypeptidase (murein5p5p) (periplasm), EC 3.4.16.4
   H2O + Two linked disacharide pentapeptide murein units (uncrosslinked, middle of chain) => D-Alanine + Two linked disacharide pentapeptide and tetrapeptide murein units (uncrosslinked, middle of chain)  (extracellular space)
   Genes: WP_012873785.1

98. Murein D,D-carboxypeptidase (murein5p4p) (periplasm), EC 3.4.16.4
   H2O + Two linked disacharide pentapeptide and tetrapeptide murein units (uncrosslinked, middle of chain) => D-Alanine + Two linked disacharide tetrapeptide murein units (uncrosslinked, middle of chain)  (extracellular space)
   Genes: WP_012873785.1

99. Murein D,D-carboxypeptidase (murein5p3p) (periplasm), EC 3.4.16.4
   H2O + Two linked disacharide pentapeptide and tripeptide murein units (uncrosslinked, middle of chain) => D-Alanine + Two linked disacharide tetrapeptide and tripeptide murein units (uncrosslinked, middle of chain)  (extracellular space)
   Genes: WP_012873785.1

100. Myo-inositol 1-phosphatase, EC 3.1.3.25
   H2O + 1D-myo-Inositol 1-phosphate => Myo-Inositol + Phosphate  (cytosol)
   Genes: WP_012871400.1

101. Undecaprenyl-diphosphatase
   H2O + Undecaprenyl diphosphate => H+ + Phosphate + Undecaprenyl phosphate  (cytosol)
   Genes: WP_012872493.1

102. Undecaprenyl phosphate 4-amino-4-deoxy L-arabinose synthase
   Undecaprenyl phosphate + Uridine 5''-diphospho-{beta}-4-deoxy-4-amino-L-arabinose => Undecaprenyl phosphate-4-amino-4-deoxy-L-arabinose + UDP  (cytosol)
   Genes: WP_012871343.1

103. GDP-mannose phyrophosphatase, EC 3.6.1.21
   GDP-D-mannose + H2O => GMP + 2 H+ + D-Mannose 1-phosphate  (cytosol)
   Genes: WP_041400400.1

104. Mannose-1-phosphate guanylyltransferase (GDP), EC 2.7.7.22
   GDP + H+ + D-Mannose 1-phosphate => GDP-D-mannose + Phosphate  (cytosol)
   Genes: WP_012870870.1

Genes: WP_012870688.1, WP_012870880.1, WP_012872252.1, WP_012873293.1, WP_012873312.1, WP_052295244.1, WP_012870859.1, WP_012871128.1, WP_012871693.1, WP_012873104.1, WP_012870899.1, WP_012872466.1, WP_012873367.1, WP_012870579.1, WP_012870846.1, WP_012873363.1, WP_012871297.1, WP_012872168.1, WP_012872753.1, WP_012873755.1, WP_041400400.1, WP_012871777.1, WP_012872111.1, WP_012870870.1, WP_012873785.1, WP_012871400.1, WP_012872470.1, WP_012871463.1, WP_012872140.1, WP_012872787.1, WP_012873756.1, WP_041399573.1, WP_012870632.1, WP_012871706.1, WP_012871901.1, WP_012870983.1, WP_012872469.1, WP_012872467.1, WP_012871984.1, WP_012872493.1, WP_012871617.1, WP_012871675.1, WP_012873924.1, WP_012872471.1, WP_012871343.1

Subsystem: Cell Envelope Biosynthesis